A KEGG organism pathway
Organism: Paenibacillus nitricinens (Prokaryotes > Bacteria > Bacilli > Paenibacillus)
Derived from the reference map by orthology, which does not show that the pathway is active here.
Only part of this genome's gene assignments is listed here.

## Reactions
- L-Glutamate => gamma-L-Glutamyl-L-cysteine. ATP + L-Glutamate + L-Cysteine <=> ADP + Orthophosphate + gamma-L-Glutamyl-L-cysteine (R00894, EC 6.3.2.2). Catalysed by glutamate---cysteine ligase / glutathione synthase: gshAB (ACN6KS_04125).
- gamma-L-Glutamyl-L-cysteine => Glutathione. ATP + gamma-L-Glutamyl-L-cysteine + Glycine <=> ADP + Orthophosphate + Glutathione (R00497, EC 6.3.2.3). Catalysed by glutamate---cysteine ligase / glutathione synthase: gshAB.
- NADP+ => NADPH. Isocitrate + NADP+ <=> 2-Oxoglutarate + CO2 + NADPH + H+ (R00267, EC 1.1.1.42). Catalysed by isocitrate dehydrogenase: icd (ACN6KS_09295).
- NADP+ => NADPH. 6-Phospho-D-gluconate + NADP+ <=> D-Ribulose 5-phosphate + CO2 + NADPH + H+ (R01528, EC 1.1.1.44). Catalysed by 6-phosphogluconate dehydrogenase: gndA (ACN6KS_11835), gnd (ACN6KS_16815).

The pathway described above: Glutathione metabolism - Paenibacillus nitricinens
KEGG pathway pnj00480
Class: Metabolism > Metabolism of other amino acids
